# One carbon pool by folate - Pseudopedobacter saltans
KEGG pathway psn00670
Organism: Pseudopedobacter saltans (Prokaryotes > Bacteria > Bacteroidota > Pseudopedobacter)
The steps and any description are KEGG's general ones. This genome's genes are matched to them by orthology.
Class: Metabolism > Metabolism of cofactors and vitamins

## C1-unit interconversion, prokaryotes (module M00140, partly present)
1) Tetrahydrofolate <=> 5,10-Methylenetetrahydrofolate. 5,10-Methylenetetrahydrofolate + Glycine + H2O <=> Tetrahydrofolate + L-Serine (R00945, EC 2.1.2.1). Catalysed by glycine hydroxymethyltransferase: Pedsa_3259.
2) 5,10-Methylenetetrahydrofolate <=> 5,10-Methenyltetrahydrofolate. 5,10-Methylenetetrahydrofolate + NADP+ <=> 5,10-Methenyltetrahydrofolate + NADPH (R01220, EC 1.5.1.5). Catalysed by methylenetetrahydrofolate dehydrogenase (NADP+) / methenyltetrahydrofolate cyclohydrolase: 5 (Pedsa_1461).
3) 5,10-Methenyltetrahydrofolate <=> 10-Formyltetrahydrofolate. 5,10-Methenyltetrahydrofolate + H2O <=> 10-Formyltetrahydrofolate + H+ (R01655, EC 3.5.4.9). Catalysed by methylenetetrahydrofolate dehydrogenase (NADP+) / methenyltetrahydrofolate cyclohydrolase: 5.
4) 10-Formyltetrahydrofolate <=> Tetrahydrofolate. Reaction R00943. No gene is listed for this step.

## Further reactions
- 5-Methyltetrahydrofolate <=> Tetrahydrofolate. 5-Methyltetrahydrofolate + L-Homocysteine <=> Tetrahydrofolate + L-Methionine (R00946, EC 2.1.1.13). Catalysed by 5-methyltetrahydrofolate--homocysteine methyltransferase: Pedsa_3416.
- Tetrahydrofolate <=> 5,10-Methylenetetrahydrofolate. [Protein]-S8-aminomethyldihydrolipoyllysine + Tetrahydrofolate <=> Dihydrolipoylprotein + 5,10-Methylenetetrahydrofolate + Ammonia (R04125, EC 2.1.2.10). Catalysed by glycine cleavage system T protein (aminomethyltransferase): Pedsa_3384.
- 5,10-Methylenetetrahydrofolate <=> Dihydrofolate. dUMP + 5,10-Methylenetetrahydrofolate <=> Dihydrofolate + dTMP (R02101, EC 2.1.1.45). Catalysed by thymidylate synthase: Pedsa_2043.
- Dihydrofolate <=> Tetrahydrofolate. Tetrahydrofolate + NAD+ <=> Dihydrofolate + NADH + H+ (R00936, EC 1.5.1.3). Catalysed by dihydrofolate reductase: Pedsa_2045.
- Dihydrofolate <=> Tetrahydrofolate. Tetrahydrofolate + NADP+ <=> Dihydrofolate + NADPH + H+ (R00939, EC 1.5.1.3). Catalysed by dihydrofolate reductase: Pedsa_2045.
- 5,10-Methylenetetrahydrofolate => 5-Methyltetrahydrofolate. 5-Methyltetrahydrofolate + NAD+ <=> 5,10-Methylenetetrahydrofolate + NADH + H+ (R07168, EC 1.5.1.54). Catalysed by methylenetetrahydrofolate reductase (NADH): Pedsa_3414.
- 5,10-Methenyltetrahydrofolate => Folinic acid. Folinic acid <=> 5,10-Methenyltetrahydrofolate + H2O (R02300, EC 2.1.2.10). Catalysed by glycine cleavage system T protein (aminomethyltransferase): Pedsa_3384.
- Folinic acid => 5,10-Methenyltetrahydrofolate. ATP + Folinic acid + H+ <=> ADP + Orthophosphate + 5,10-Methenyltetrahydrofolate (R02301, EC 6.3.3.2). Catalysed by 5-formyltetrahydrofolate cyclo-ligase: Pedsa_2880.
- 5,10-Methenyltetrahydrofolate => Tetrahydrofolate. 5'-Phosphoribosylglycinamide + 5,10-Methenyltetrahydrofolate + H2O <=> 5'-Phosphoribosyl-N-formylglycinamide + Tetrahydrofolate (R04326, EC 2.1.2.2). Catalysed by phosphoribosylglycinamide formyltransferase 1: Pedsa_2160.
- 10-Formyltetrahydrofolate => Tetrahydrofolate. 10-Formyltetrahydrofolate + H2O <=> Formate + Tetrahydrofolate (R00944, EC 3.5.1.10). Catalysed by formyltetrahydrofolate deformylase: Pedsa_2163.
- 10-Formyltetrahydrofolate => Tetrahydrofolate. L-Methionyl-tRNA + 10-Formyltetrahydrofolate <=> Tetrahydrofolate + N-Formylmethionyl-tRNA (R03940, EC 2.1.2.9). Catalysed by methionyl-tRNA formyltransferase: Pedsa_2115, Pedsa_2416.
- 10-Formyltetrahydrofolate <=> Tetrahydrofolate. 10-Formyltetrahydrofolate + 5'-Phosphoribosylglycinamide <=> Tetrahydrofolate + 5'-Phosphoribosyl-N-formylglycinamide (R04325, EC 2.1.2.2). Catalysed by phosphoribosylglycinamide formyltransferase 1: Pedsa_2160.
- 10-Formyltetrahydrofolate <=> Tetrahydrofolate. 10-Formyltetrahydrofolate + 1-(5'-Phosphoribosyl)-5-amino-4-imidazolecarboxamide <=> Tetrahydrofolate + 1-(5'-Phosphoribosyl)-5-formamido-4-imidazolecarboxamide (R04560, EC 2.1.2.3). Catalysed by phosphoribosylaminoimidazolecarboxamide formyltransferase / IMP cyclohydrolase: Pedsa_0048.
- Folate => Tetrahydrofolate. Tetrahydrofolate + 2 NAD+ <=> Folate + 2 NADH + 2 H+ (R00937, EC 1.5.1.3). Catalysed by dihydrofolate reductase: Pedsa_2045.
- Folate => Tetrahydrofolate. Tetrahydrofolate + 2 NADP+ <=> Folate + 2 NADPH + 2 H+ (R00940, EC 1.5.1.3). Catalysed by dihydrofolate reductase: Pedsa_2045.
- Folate <=> Dihydrofolate. Dihydrofolate + NAD+ <=> Folate + NADH + H+ (R02235, EC 1.5.1.3). Catalysed by dihydrofolate reductase: Pedsa_2045.
- Folate <=> Dihydrofolate. Dihydrofolate + NADP+ <=> Folate + NADPH + H+ (R02236, EC 1.5.1.3). Catalysed by dihydrofolate reductase: Pedsa_2045.

## Modules complete in this genome
- Tetrahydrofolate biosynthesis, GTP => THF (M00126)
- Glycine cleavage system (M00621)
